Ascorbate and aldarate metabolism in Escherichia coli ERR2221401
Subsystem of AGORA2 Escherichia coli ERR2221401, a genome-scale metabolic model of Escherichia coli ERR2221401, version 2.01. It holds 6 reactions and 4 genes.

reaction | equation | compartment | EC | gene rule | PMID
L-ascorbate 6-phosphate lactonase | L-ascorbate-6-phosphate + H2O -> 3-keto-L-gulonate-6-phosphate + H+ | cytosol | 3.1.1.- | ERR2221401.contigs.RAST.CDS.2661 | -
galactarate dehydratase | D-Galactarate -> 5-Dehydro-4-deoxy-D-glucarate + H2O | cytosol | 4.2.1.42 | ERR2221401.contigs.RAST.CDS.3817 | -
5-dehydro-4-deoxyglucarate aldolase | 5-Dehydro-4-deoxy-D-glucarate -> 2-Hydroxy-3-oxopropanoate + Pyruvate | cytosol | 4.1.2.20 | ERR2221401.contigs.RAST.CDS.3813 | -
2-dehydro-3-deoxyglucarate aldolase (EC 4.1.2.20) | 2-Hydroxy-3-oxopropanoate + Pyruvate <-> 2-Dehydro-3-deoxy-D-glucarate | cytosol | 4.1.2.20 | ERR2221401.contigs.RAST.CDS.3813 | -
glucarate dehydratase | D-glucarate(2-) -> 5-Dehydro-4-deoxy-D-glucarate + H2O | cytosol | 4.2.1.40 | ERR2221401.contigs.RAST.CDS.3354 | -
D-glucarate hydro-lyase | D-glucarate(2-) -> 2-Dehydro-3-deoxy-D-glucarate + H2O | cytosol | 4.2.1.40 | ERR2221401.contigs.RAST.CDS.3354 | -